MapMan bin: Solute transport > channels > VIC superfamily > voltage-gated calcium cation channel (TPC)
Species: Spirodela polyrhiza
Database: MapMan bin assignment (MapMan store resource 545)
Identifier: 24.3.2.1
Parent bin: Solute transport > channels > VIC superfamily

Genes assigned to this bin (1):
- spipo14g0028300
